Organism: Lactuca sativa
Source: MapMan bin assignment (PLAZA 5.0)

Component PEAPOD (2):
Lsat_1_v5_gn_8_94021, Lsat_1_v5_gn_5_185821

Component (3):
Lsat_1_v5_gn_5_29640, Lsat_1_v5_gn_5_96401, Lsat_1_v5_gn_8_62201

MapMan bin: RNA biosynthesis > transcriptional regulation > transcriptional repression > PPD-KIX repressor complex
Identifier: 15.5.51.7
Parent bin: RNA biosynthesis > transcriptional regulation > transcriptional repression
Child terms with annotated genes: RNA biosynthesis > transcriptional regulation > transcriptional repression > PPD-KIX repressor complex > component PEAPOD (2); RNA biosynthesis > transcriptional regulation > transcriptional repression > PPD-KIX repressor complex > component KIX (3)
